Oxidoreductases: acting on a sulfur group of donors (EC 1.8) in the metabolic network rhea_STAAN of Staphylococcus aureus (strain N315)

- peptide-methionine (S)-S-oxide reductase: [thioredoxin]-dithiol + L-methionyl-(S)-S-oxide-[protein] <=> [thioredoxin]-disulfide + L-methionyl-[protein] + H2O [generic compartment 1]. Genes: SA1194 or SA1257. EC 1.8.4.11
- dihydrolipoyl dehydrogenase: N(6)-[(R)-lipoyl]-L-lysyl-[protein] + NADH <=> N(6)-[(R)-dihydrolipoyl]-L-lysyl-[protein] + NAD(+) [generic compartment 1]. Genes: SA0946. EC 1.8.1.4
- peptide-methionine (S)-S-oxide reductase: [thioredoxin]-dithiol + L-methionine (S)-S-oxide <=> [thioredoxin]-disulfide + L-methionine + H2O [generic compartment 1]. Genes: SA1194 or SA1257. EC 1.8.4.11
- thioredoxin-disulfide reductase (NADPH): [thioredoxin]-dithiol + NADP(+) <=> [thioredoxin]-disulfide + NADPH [generic compartment 1]. Genes: SA0719. EC 1.8.1.9
- peptide-methionine (R)-S-oxide reductase: [thioredoxin]-dithiol + L-methionyl-(R)-S-oxide-[protein] <=> [thioredoxin]-disulfide + L-methionyl-[protein] + H2O [generic compartment 1]. Genes: SA1256. EC 1.8.4.12
- CoA-disulfide reductase: CoA-disulfide + NADPH + H(+) <=> 2 CoA + NADP(+) [generic compartment 1]. Genes: SA0831. EC 1.8.1.14
